Organism: Aegilops tauschii
Source: MapMan bin assignment (PLAZA 5.0)

Genes assigned to this bin (2):
- AET4Gv20819700
- AET6Gv20196800

MapMan bin: Cell cycle organisation > cell cycle control > cyclin-dependent regulation > cyclin-dependent protein kinase complex > catalytic component CDKA
Identifier: 13.1.1.2.1
Parent bin: Cell cycle organisation > cell cycle control > cyclin-dependent regulation > cyclin-dependent protein kinase complex
